Phospholipid metabolism in Fructilactobacillus florum 8D

Class: Lipid metabolism. Proteins placed by automatic annotation (unreviewed entries).

Member: acyl phosphate:glycerol-3-phosphate acyltransferase (EC 2.3.1.275). Genes: plsY (B808_1047, W9ED55)
  an acyl phosphate + sn-glycerol 3-phosphate = a 1-acyl-sn-glycero-3-phosphate + phosphate [RHEA:34075]
Member: phosphate acyltransferase (EC 2.3.1.274). Genes: plsX (B808_970, W9EDJ8)
  a fatty acyl-[ACP] + phosphate = an acyl phosphate + holo-[ACP] [RHEA:42292]
